Pathway: Pentose and glucuronate interconversions - Dactylococcopsis salina
KEGG pathway dsl00040
Organism: Dactylococcopsis salina (Prokaryotes > Bacteria > Cyanobacteriota > Dactylococcopsis)
Projected from a reference pathway through KEGG orthologs, so not all of it need apply to this organism.
Only part of this genome's gene assignments is listed here.
Class: Metabolism > Carbohydrate metabolism

[Reactions]
UDP-glucose <=> UDP-glucuronate. UDP-glucose + H2O + 2 NAD+ <=> UDP-glucuronate + 2 NADH + 2 H+ (R00286, EC 1.1.1.22). Catalysed by UDPglucose 6-dehydrogenase: Dacsa_2257.
D-Ribulose 5-phosphate <=> D-Xylulose 5-phosphate (R01529, EC 5.1.3.1). Catalysed by ribulose-phosphate 3-epimerase: Dacsa_2616.
